Organism: Halomonas ventosae. Proteins placed by automatic annotation (unreviewed entries).

Sub-pathway: CoA from (R)-pantothenate
Step 1 of 5: pantothenate kinase (EC 2.7.1.33). Genes: coaX (BCL64_1203, A0A2T0VBZ8), coaX (DFO68_12446, A0A4R6GXT1)
  (R)-pantothenate + ATP = (R)-4'-phosphopantothenate + ADP + H(+) [RHEA:16373]
Step 3 of 5: phosphopantothenoylcysteine decarboxylase (EC 4.1.1.36); phosphopantothenate--cysteine ligase (CTP) (EC 6.3.2.5). Genes: coaBC (BCL64_11167, A0A2T0VKT3), coaBC (DFO68_11268, A0A4R6HDI2)
  N-[(R)-4-phosphopantothenoyl]-L-cysteine + H(+) = (R)-4'-phosphopantetheine + CO2 [RHEA:16793]
  (R)-4'-phosphopantothenate + L-cysteine + CTP = N-[(R)-4-phosphopantothenoyl]-L-cysteine + CMP + diphosphate + H(+) [RHEA:19397]
Step 4 of 5: pantetheine-phosphate adenylyltransferase (EC 2.7.7.3). Genes: coaD (BCL64_12239, A0A2T0VAY6), coaD (DFO68_10826, A0A4R6HHY3)
  (R)-4'-phosphopantetheine + ATP + H(+) = 3'-dephospho-CoA + diphosphate [RHEA:19801]
Step 5 of 5: dephospho-CoA kinase (EC 2.7.1.24). Genes: coaE (BCL64_11652, A0A2T0VEY4), coaE (DFO68_103214, A0A4V3C1E1)
  3'-dephospho-CoA + ATP = ADP + CoA + H(+) [RHEA:18245]

Pathway: coenzyme A biosynthesis (cofactor biosynthesis) in Halomonas ventosae.
